Organism: Ceratophyllum demersum
Source: MapMan bin assignment (PLAZA 5.0)

Genes assigned to this bin (3):
- CDE04G3600
- CDE12G0423
- CDE04G0694

MapMan bin: Protein modification > phosphorylation > protein kinase (CDC7)
Identifier: 18.4.10
Parent bin: Protein modification > phosphorylation
